Guanine degradation in Drymodes brunneopygia

Class: Purine metabolism. Proteins placed by automatic annotation (unreviewed entries).

Sub-pathway: xanthine from guanine
Step 1 of 1: guanine deaminase (EC 3.5.4.3). Genes: Gda (DRYBRU_R05441, A0A7L3K0U9)
  guanine + H2O + H(+) = xanthine + NH4(+) [RHEA:14665]
